Heme biosynthesis in Natronosalvus vescus CGA3

Genome GCF_023973145.1 (Euryarchaeota); 7 of 14 orthologous groups present.

- GlnS, Glutamyl-tRNA synthetase (COG0008; EC 6.1.1.17): NGM68_RS12580 (WP_252698586.1, 573 aa)
  tRNA(Glu) + L-glutamate + ATP = L-glutamyl-tRNA(Glu) + AMP + diphosphate
- HemA, Glutamyl-tRNA reductase (COG0373; EC 1.2.1.70): NGM68_RS10060 (WP_252697998.1, 444 aa)
  (S)-4-amino-5-oxopentanoate + tRNA(Glu) + NADP(+) = L-glutamyl-tRNA(Glu) + NADPH + H(+)
- HemL, Glutamate-1-semialdehyde aminotransferase (COG0001; EC 5.4.3.8): NGM68_RS01450 (WP_252699889.1, 446 aa), NGM68_RS08570 (WP_252701223.1, 448 aa)
  (S)-4-amino-5-oxopentanoate = 5-aminolevulinate
- HemB, Delta-aminolevulinic acid dehydratase (porphobilinogen synthase) (COG0113; EC 4.2.1.24): NGM68_RS01860 (WP_252699964.1, 350 aa)
  2 5-aminolevulinate = porphobilinogen + 2 H2O + H(+)
- HemC, Porphobilinogen deaminase (COG0181; EC 2.5.1.61): NGM68_RS01490 (WP_252699896.1, 403 aa)
  4 porphobilinogen + H2O = hydroxymethylbilane + 4 NH4(+)
- HemD, Uroporphyrinogen-III synthase (COG1587; EC 4.2.1.75): NGM68_RS01480 (WP_252699894.1, 247 aa)
  hydroxymethylbilane = uroporphyrinogen III + H2O
- CysG2, Siroheme synthase (precorrin-2 oxidase/ferrochelatase domain) (COG1648; EC 1.3.1.76): NGM68_RS10065 (WP_252697999.1, 218 aa)
  precorrin-2 + NAD(+) = sirohydrochlorin + NADH + 2 H(+)
Not found in this genome: HemE (COG0407), HemF (COG0408), HemN (COG0635), FldA (COG0716), HemY (COG1232), HemJ (COG1981), HemH (COG0276)
